Pathway: Pentose and glucuronate interconversions - Columba livia (rock pigeon)
KEGG pathway clv00040
Organism: Columba livia (rock pigeon) (Eukaryotes > Animals > Birds > other Neoaves)
The steps and any description are KEGG's general ones. This genome's genes are matched to them by orthology.
Class: Metabolism > Carbohydrate metabolism

## Glucuronate pathway (uronate pathway) (module M00014, complete in this genome)
1) UDP-glucose <=> UDP-glucuronate. UDP-glucose + H2O + 2 NAD+ <=> UDP-glucuronate + 2 NADH + 2 H+ (R00286, EC 1.1.1.22). Catalysed by UDPglucose 6-dehydrogenase: UGDH (102095383).
2) UDP-glucuronate <=> beta-D-Glucuronoside. UDP-glucuronate + ROH <=> UDP + beta-D-Glucuronoside (R01383, EC 2.4.1.17). Catalysed by glucuronosyltransferase: 102089270, 102091821, 102092009, 102093580, 102094129, UGT1A1 (102095474).
3) beta-D-Glucuronoside => D-Glucuronate. H2O + beta-D-Glucuronoside <=> D-Glucuronate + Alcohol (R01478, EC 3.2.1.31). Catalysed by beta-glucuronidase: GUSB (102086031); klotho: KL (102091792).
4) D-Glucuronate <=> L-Gulonate. L-Gulonate + NADP+ <=> D-Glucuronate + NADPH + H+ (R01481, EC 1.1.1.2). Catalysed by alcohol dehydrogenase (NADP+): AKR1A1 (102086095).
5) L-Gulonate <=> 3-Dehydro-L-gulonate. L-Gulonate + NAD+ <=> 3-Dehydro-L-gulonate + NADH + H+ (R02640, EC 1.1.1.45). Catalysed by L-gulonate 3-dehydrogenase: CRYL1 (102083838).
6) 3-Dehydro-L-gulonate <=> L-Xylulose. Reaction R01905. No gene is listed for this step.
7) L-Xylulose <=> Xylitol. Xylitol + NADP+ <=> L-Xylulose + NADPH + H+ (R01904, EC 1.1.1.10). Catalysed by L-xylulose reductase: DCXR (102094736).
8) Xylitol <=> D-Xylulose. Xylitol + NAD+ <=> D-Xylulose + NADH + H+ (R01896, EC 1.1.1.14). Catalysed by L-iditol 2-dehydrogenase: SORD (102097535).
9) D-Xylulose <=> D-Xylulose 5-phosphate. ATP + D-Xylulose <=> ADP + D-Xylulose 5-phosphate (R01639, EC 2.7.1.17). Catalysed by xylulokinase: XYLB (102084933).

## Further reactions
  D-Glucose 1-phosphate => UDP-glucose. UTP + D-Glucose 1-phosphate <=> Diphosphate + UDP-glucose (R00289, EC 2.7.7.9). Catalysed by UTP--glucose-1-phosphate uridylyltransferase: UGP2 (102084284).
  Xylitol <=> D-Xylose. Xylitol + NADP+ <=> D-Xylose + NADPH + H+ (R01431, EC 1.1.1.21). Catalysed by aldehyde reductase: 102085112, 102086315, 102088238.
  D-Ribulose 5-phosphate <=> D-Xylulose 5-phosphate (R01529, EC 5.1.3.1). Catalysed by ribulose-phosphate 3-epimerase: RPE (102096176).
  D-Ribulose <=> D-Ribulose 5-phosphate. ATP + D-Ribulose <=> ADP + D-Ribulose 5-phosphate (R01526, EC 2.7.1.47). Catalysed by D-ribulokinase: FGGY (102092814).
  L-Arabitol <=> L-Arabinose. L-Arabitol + NAD+ <=> L-Arabinose + NADH + H+ (R01758, EC 1.1.1.21). Catalysed by aldehyde reductase: 102085112, 102086315, 102088238.
  L-Arabitol <=> L-Arabinose. L-Arabitol + NADP+ <=> L-Arabinose + NADPH + H+ (R01759, EC 1.1.1.21). Catalysed by aldehyde reductase: 102085112, 102086315, 102088238.
  D-Ribitol 5-phosphate <=> CDP-ribitol. CTP + D-Ribitol 5-phosphate <=> Diphosphate + CDP-ribitol (R02921, EC 2.7.7.40). Catalysed by D-ribitol-5-phosphate cytidylyltransferase: CRPPA (102091684), ISPD (102099043).

## Modules complete in this genome
  Ascorbate biosynthesis, animals, glucose-1P => ascorbate (M00129)
  Glucuronate pathway (uronate pathway) (M00014)
